Pathway: Drug metabolism - cytochrome P450 - Carassius gibelio (silver crucian carp)
KEGG pathway cgib00982
Organism: Carassius gibelio (silver crucian carp) (Eukaryotes > Animals > Fishes > Cypriniformes)
Genes are placed on KEGG's reference pathway by orthology. The organism may not use every step.
Class: Metabolism > Xenobiotics biodegradation and metabolism

[Reactions]
- Morphine (BAN) => Morphine-3-glucuronide. Morphine + UDP-glucuronate <=> Morphine-3-glucuronide + UDP (R08262, EC 2.4.1.17). Catalysed by glucuronosyltransferase: ugt5e1 (127963576), 127983785, 127965067, 127945932, ugt5f1 (127934383), 127946746, ugt5d1 (127966413), ugt2b6 (127957849), 127948591, 127948593, 127958781, 127968247, 127968249, 127961342, ugt5g2 (128021231), 128014293, 128014294, 128014523, 128022217, ugt5g1 (128017171), 127990013, 127990069, 127990085, 128018871, 128019681.
- Morphine (BAN) => Morphine-6-glucuronide. Morphine + UDP-glucuronate <=> Morphine-6-glucuronide + UDP (R08263, EC 2.4.1.17). Catalysed by glucuronosyltransferase: ugt5e1, 127983785, 127965067, 127945932, ugt5f1, 127946746, ugt5d1, ugt2b6, 127948591, 127948593, 127958781, 127968247, 127968249, 127961342, ugt5g2, 128014293, 128014294, 128014523, 128022217, ugt5g1, 127990013, 127990069, 127990085, 128018871, 128019681.
- Codeine (USP) => Codeine-6-glucuronide. UDP-glucuronate + Codeine <=> UDP + Codeine-6-glucuronide (R08261, EC 2.4.1.17). Catalysed by glucuronosyltransferase: ugt5e1, 127983785, 127965067, 127945932, ugt5f1, 127946746, ugt5d1, ugt2b6, 127948591, 127948593, 127958781, 127968247, 127968249, 127961342, ugt5g2, 128014293, 128014294, 128014523, 128022217, ugt5g1, 127990013, 127990069, 127990085, 128018871, 128019681.
- Tamoxifen (INN) => Tamoxifen N-oxide. Tamoxifen + Oxygen + NADPH + H+ <=> Tamoxifen N-oxide + NADP+ + H2O (R08266, EC 1.14.13.8). Catalysed by dimethylaniline monooxygenase (N-oxide forming) / hypotaurine monooxygenase: 127983569, 127938569, 127938570, 127938572, 127984273.
- Aldophosphamide => 4-Glutathionyl cyclophosphamide. Aldophosphamide + Glutathione <=> 4-Glutathionyl cyclophosphamide + H2O (R08280, EC 2.5.1.18). Catalysed by glutathione S-transferase: 127970546, 127970790, gstt1a (127962947), 127963074, gstm.3 (127963076), mgst1.1 (127956643), mgst1.2 (127956644), 127957338, 127935227, gsta.1 (127969658), 127941348, 127969936, 127978687, 127978688, 128014238, mgst3a (127984541), 127986609, 128025910, 128026206, 128026562, 128018639, mgst2 (128027540); glutathione S-transferase kappa 1: 127975161, 127975162, 127975247, 128030575; glutathione S-transferase P: 127971698, gstp1.2 (128027703).
- Aldophosphamide => Alcophosphamide. Aldophosphamide + NADH + H+ <=> Alcophosphamide + NAD+ (R08281, EC 1.1.1.1). Catalysed by S-(hydroxymethyl)glutathione dehydrogenase / alcohol dehydrogenase: adh5 (127971450), zgc:77938 (127971510), adh5l (127971511), 127934282, 127970195, 127970196, 128026349, 128027309, 128027495.
- Aldophosphamide => Carboxyphosphamide. Aldophosphamide + NAD+ + H2O <=> Carboxyphosphamide + NADH + H+ (R08282, EC 1.2.1.5). Catalysed by aldehyde dehydrogenase (NAD(P)+): aldh3b1 (127952931).
- Aldophosphamide => Carboxyphosphamide. Aldophosphamide + NADP+ + H2O <=> Carboxyphosphamide + NADPH + H+ (R08283, EC 1.2.1.5). Catalysed by aldehyde dehydrogenase (NAD(P)+): aldh3b1.
- 2-Phenyl-1,3-propanediol monocarbamate => 3-Carbamoyl-2-phenylpropionaldehyde. 2-Phenyl-1,3-propanediol monocarbamate + NAD+ <=> 3-Carbamoyl-2-phenylpropionaldehyde + NADH + H+ (R08306, EC 1.1.1.1). Catalysed by S-(hydroxymethyl)glutathione dehydrogenase / alcohol dehydrogenase: adh5, zgc:77938, adh5l, 127934282, 127970195, 127970196, 128026349, 128027309, 128027495.
- 3-Carbamoyl-2-phenylpropionaldehyde => 3-Carbamoyl-2-phenylpropionic acid. 3-Carbamoyl-2-phenylpropionaldehyde + NAD+ + H2O <=> 3-Carbamoyl-2-phenylpropionic acid + NADH + H+ (R08307, EC 1.2.1.5). Catalysed by aldehyde dehydrogenase (NAD(P)+): aldh3b1.
- 4-Hydroxy-5-phenyltetrahydro-1,3-oxazin-2-one => 5-Phenyl-1,3-oxazinane-2,4-dione. 4-Hydroxy-5-phenyltetrahydro-1,3-oxazin-2-one + NAD+ <=> 5-Phenyl-1,3-oxazinane-2,4-dione + NADH + H+ (R08310, EC 1.1.1.1). Catalysed by S-(hydroxymethyl)glutathione dehydrogenase / alcohol dehydrogenase: adh5, zgc:77938, adh5l, 127934282, 127970195, 127970196, 128026349, 128027309, 128027495.
- Didemethylcitalopram => Citalopram aldehyde. Didemethylcitalopram + H2O + Oxygen <=> Citalopram aldehyde + Ammonia + Hydrogen peroxide (R08348, EC 1.4.3.4). Catalysed by monoamine oxidase: maoa (127965135), 128021321, 128019948.
- Citalopram aldehyde => Citalopram propionic acid. Citalopram aldehyde + H2O + Oxygen <=> Citalopram propionic acid + Hydrogen peroxide (R08349, EC 1.2.3.1). Catalysed by aldehyde oxidase: aox6 (127942713), aox5 (127987425).
- Demethylcitalopram => Citalopram aldehyde. Demethylcitalopram + Oxygen + H2O <=> Citalopram aldehyde + Methylamine + Hydrogen peroxide (R08347, EC 1.4.3.4). Catalysed by monoamine oxidase: maoa, 128021321, 128019948.
- Citalopram (USP/INN) => Citalopram aldehyde. Citalopram + Oxygen + H2O <=> Citalopram aldehyde + Dimethylamine + Hydrogen peroxide (R08346, EC 1.4.3.4). Catalysed by monoamine oxidase: maoa, 128021321, 128019948.

[Compounds on the reference map, across all species]
Acrolein; Morphine; Hydroxytamoxifen; Codeine; Chloroacetaldehyde; Carbamazepine; Ifosfamide; Lidocaine; Tamoxifen; Methadone; Valproic acid; Oxcarbazepine; 10-Hydroxycarbazepine; Dihydroxycarbazepine; Carbamazepine-10,11-epoxide; Felbamate; Citalopram; 4-Hydroxycyclophosphamide; 4-Ketocyclophosphamide; Aldophosphamide; Carboxyphosphamide; Phosphoramide mustard; Cyclophosphamide; Levomethadyl acetate; 2,6-Dimethylaniline; 4-Glutathionyl cyclophosphamide; Normorphine; alpha-Hydroxytamoxifen; Tamoxifen N-oxide; N-Desmethyltamoxifen; Endoxifen; N,N-Didesmethyltamoxifen; alpha-Hydroxy-N-desmethyltamoxifen; Dechloroethylcyclophosphamide; Alcophosphamide; Nornitrogen mustard; 4-Hydroxyifosfamide; 4-Ketoifosfamide; 2-Dechloroethylifosfamide; Aldoifosfamide; Carboxyifosfamide; Alcoifosfamide; Isophosphoramide mustard; 3-Hydroxylidocaine; Monoethylglycinexylidide; Glycinexylidide; 4-Hydroxy-2,6-dimethylaniline; 2-Amino-3-methylbenzoate; 3-Hydroxymonoethylglycinexylidide; Norcodeine; Codeine-6-glucuronide; Morphine-6-glucuronide; 2-Hydroxyfelbamate; p-Hydroxyfelbamate; 2-Phenyl-1,3-propanediol monocarbamate; 3-Carbamoyl-2-phenylpropionaldehyde; 3-Carbamoyl-2-phenylpropionic acid; Atropaldehyde; 4-Hydroxy-5-phenyltetrahydro-1,3-oxazin-2-one; 5-Phenyl-1,3-oxazinane-2,4-dione; 2-Hydroxycarbamazepine; 3-Hydroxycarbamazepine; 2,3-Dihydroxycarbamazepine; 2-Hydroxyiminostilbene; 2H-Dibenz[b,f]azepin-2-one; Carbamazepine-o-quinone; Citalopram N-oxide; Demethylcitalopram; Didemethylcitalopram; Citalopram propionic acid; Citalopram aldehyde; Morphine-3-glucuronide; 2-n-Propyl-4-pentenoic acid; 4-Hydroxyvalproic acid; 5-Hydroxyvalproic acid; 3-Hydroxyvalproic acid; 3-Oxovalproic acid; 2-n-Propyl-2-pentenoic acid; 2-n-Propyl-3-pentenoic acid; 2-n-Propyl-4-oxopentanoic acid; 2-Propyl-2,4-pentadienoic acid; 2-Propylsuccinic acid; 2-Propylglutaric acid; 2-Ethylidene-1,5-dimethyl-3,3-diphenylpyrrolidine; 2-Ethyl-5-methyl-3,3-diphenyl-1-pyrroline; L-alpha-Acetyl-N-normethadol; L-alpha-Acetyl-N,N-dinormethadol
